# Protein homeostasis > ubiquitin-proteasome system > 26S proteasome > 19S regulatory particle > non-ATPase components > regulatory component RPN1

Organism: Triticum turgidum
Source: MapMan bin assignment (PLAZA 5.0)

Genes assigned to this bin (5):
TRITD6Av1G037000, TRITD6Bv1G049740, TRITD7Av1G227360, TRITD7Bv1G176380, TRITD7Bv1G176390

Identifier: 19.2.5.2.2.1
Parent bin: Protein homeostasis > ubiquitin-proteasome system > 26S proteasome > 19S regulatory particle > non-ATPase components
